Nutrient uptake > metal homeostasis > copper > regulation > bHLH-Ib-class iron/copper homeostasis regulator
Arabidopsis thaliana, MapMan bin assignment (PLAZA 5.0)

Identifier: 25.4.3.1.3
Parent bin: Nutrient uptake > metal homeostasis > copper > regulation

Genes assigned to this bin (5):
- BHLH100 (basic helix-loop-helix protein 100)
- AT1G71200 (basic helix-loop-helix (bHLH) DNA-binding superfamily protein)
- bHLH38 (basic helix-loop-helix (bHLH) DNA-binding superfamily protein)
- BHLH101 (basic helix-loop-helix (bHLH) DNA-binding superfamily protein)
- bHLH39 (basic helix-loop-helix (bHLH) DNA-binding superfamily protein)
